Selenocysteinyl-tRNA(Sec) biosynthesis in Extensimonas vulgaris

Class: Aminoacyl-tRNA biosynthesis. Proteins placed by automatic annotation (unreviewed entries).

Sub-pathway: L-seryl-tRNA(Sec) from L-serine and tRNA(Sec)
Step 1 of 1: serine--tRNA ligase (EC 6.1.1.11). Genes: serS (DFR45_11154, A0A369AI82)
  tRNA(Ser) + L-serine + ATP = L-seryl-tRNA(Ser) + AMP + diphosphate + H(+) [RHEA:12292]
  tRNA(Sec) + L-serine + ATP = L-seryl-tRNA(Sec) + AMP + diphosphate + H(+) [RHEA:42580]
